Benzoxazinoid biosynthesis in Shigella boydii serotype 18 (strain CDC 3083-94 / BS512)
Subsystem of Path2Models BMID000000140710, a genome-scale metabolic model of Shigella boydii serotype 18 (strain CDC 3083-94 / BS512). It holds 1 reaction and 3 genes.
The model assigns no subsystems; reactions are grouped by the KEGG pathway of their KEGG reaction, so a group may be only a fragment of its pathway. Arrows are two-way because the pipeline did not curate directions.

1. (1S,2R)-1-C-(indol-3-yl)glycerol 3-phosphate D-glyceraldehyde-3-phosphate-lyase, EC 4.1.2.8, 4.2.1.20
   indole + D-glyceraldehyde 3-phosphate <-> (1S,2R)-1-C-(indol-3-yl)glycerol 3-phosphate(2-)  (intracellular)
   Genes: SbBS512_E1485 or MetaCyc_GI0O_1486_MONOMER or MetaCyc_GI0O_1487_MONOMER

Genes: SbBS512_E1485, MetaCyc_GI0O_1486_MONOMER, MetaCyc_GI0O_1487_MONOMER